Lipoate biosynthesis in Leucobacter triazinivorans JW-1

Genome GCF_004208635.1 (Actinomycetota); 3 of 3 orthologous groups present.

- LipA, Lipoate synthase (COG0320; EC 2.8.1.8): EVS81_RS02645 (WP_205879376.1, 339 aa)
- LipB, Lipoate-protein ligase B (COG0321; EC 2.3.1.181): EVS81_RS02640 (WP_130109010.1, 260 aa)
- LplA, Lipoate-protein ligase A (COG0095; EC 6.3.1.20): EVS81_RS09705 (WP_130111380.1, 349 aa)
